Organism: Homo sapiens
Evidence: text mining, prediction, high-throughput screens or automatic expansion of pathway diagrams; not curated as such by hand

Text-mined or predicted regulation:
- Transcription factors without a cited paper, each regulates transcription of [this gene product]: CEBPA, CTCF, E2F1, FOXA1, GATA2, HNF4A, TFAP2C [PAZAR, DoRothEA confidence D]; EGR1 [JASPAR, PAZAR, DoRothEA confidence C]; ELK4 [HOCOMOCO, JASPAR, ReMap, DoRothEA confidence C]; STAT1 [ARACNe-GTEx, PAZAR, DoRothEA confidence D]; TAF1 [ENCODE-proximal]

Target: SEPTIN10
Identifier: Q9P0V9
Protein name: Septin-10